Fatty acid degradation - Marinomonas foliarum
KEGG pathway mfoi00071
Organism: Marinomonas foliarum (Prokaryotes > Bacteria > other Gammaproteobacteria > Marinomonas)
Derived from the reference map by orthology, which does not show that the pathway is active here.
Class: Metabolism > Lipid metabolism

## beta-Oxidation (module M00087, partly present)
(1) Palmitoyl-CoA => trans-Hexadec-2-enoyl-CoA. Reaction R01279. No gene is listed for this step.
(2) trans-Hexadec-2-enoyl-CoA <=> (S)-3-Hydroxyhexadecanoyl-CoA. (S)-3-Hydroxyhexadecanoyl-CoA <=> trans-Hexadec-2-enoyl-CoA + H2O (R04738, EC 4.2.1.17). Catalysed by 3-hydroxyacyl-CoA dehydrogenase / enoyl-CoA hydratase / 3-hydroxybutyryl-CoA epimerase / enoyl-CoA isomerase: fadB (JSY38_03230).
(3) (S)-3-Hydroxyhexadecanoyl-CoA <=> 3-Oxopalmitoyl-CoA. (S)-3-Hydroxyhexadecanoyl-CoA + NAD+ <=> 3-Oxopalmitoyl-CoA + NADH + H+ (R04737, EC 1.1.1.35). Catalysed by 3-hydroxyacyl-CoA dehydrogenase / enoyl-CoA hydratase / 3-hydroxybutyryl-CoA epimerase / enoyl-CoA isomerase: fadB.
(4) 3-Oxopalmitoyl-CoA <=> Tetradecanoyl-CoA + Acetyl-CoA. Tetradecanoyl-CoA + Acetyl-CoA <=> CoA + 3-Oxopalmitoyl-CoA (R03991, EC 2.3.1.16). Catalysed by acetyl-CoA acyltransferase: fadA (JSY38_03225).
(5) Tetradecanoyl-CoA => trans-Tetradec-2-enoyl-CoA. Reaction R03990. No gene is listed for this step.
(6) trans-Tetradec-2-enoyl-CoA <=> (S)-3-Hydroxytetradecanoyl-CoA. (S)-3-Hydroxytetradecanoyl-CoA <=> trans-Tetradec-2-enoyl-CoA + H2O (R04740, EC 4.2.1.17). Catalysed by 3-hydroxyacyl-CoA dehydrogenase / enoyl-CoA hydratase / 3-hydroxybutyryl-CoA epimerase / enoyl-CoA isomerase: fadB.
(7) (S)-3-Hydroxytetradecanoyl-CoA <=> 3-Oxotetradecanoyl-CoA. (S)-3-Hydroxytetradecanoyl-CoA + NAD+ <=> 3-Oxotetradecanoyl-CoA + NADH (R04739, EC 1.1.1.35). Catalysed by 3-hydroxyacyl-CoA dehydrogenase / enoyl-CoA hydratase / 3-hydroxybutyryl-CoA epimerase / enoyl-CoA isomerase: fadB.
(8) 3-Oxotetradecanoyl-CoA <=> Lauroyl-CoA + Acetyl-CoA. Lauroyl-CoA + Acetyl-CoA <=> CoA + 3-Oxotetradecanoyl-CoA (R03858, EC 2.3.1.16). Catalysed by acetyl-CoA acyltransferase: fadA.
(9) Lauroyl-CoA => 2-trans-Dodecenoyl-CoA. Reaction R03857. No gene is listed for this step.
(10) 2-trans-Dodecenoyl-CoA <=> (S)-3-Hydroxydodecanoyl-CoA. (S)-3-Hydroxydodecanoyl-CoA <=> 2-trans-Dodecenoyl-CoA + H2O (R04170, EC 4.2.1.17). Catalysed by 3-hydroxyacyl-CoA dehydrogenase / enoyl-CoA hydratase / 3-hydroxybutyryl-CoA epimerase / enoyl-CoA isomerase: fadB.
(11) (S)-3-Hydroxydodecanoyl-CoA <=> 3-Oxododecanoyl-CoA. (S)-3-Hydroxydodecanoyl-CoA + NAD+ <=> 3-Oxododecanoyl-CoA + NADH + H+ (R04741, EC 1.1.1.35). Catalysed by 3-hydroxyacyl-CoA dehydrogenase / enoyl-CoA hydratase / 3-hydroxybutyryl-CoA epimerase / enoyl-CoA isomerase: fadB.
(12) 3-Oxododecanoyl-CoA <=> Decanoyl-CoA + Acetyl-CoA. Decanoyl-CoA + Acetyl-CoA <=> CoA + 3-Oxododecanoyl-CoA (R04742, EC 2.3.1.16). Catalysed by acetyl-CoA acyltransferase: fadA.
(13) Decanoyl-CoA => trans-Dec-2-enoyl-CoA. Reaction R04754. No gene is listed for this step.
(14) trans-Dec-2-enoyl-CoA <=> (S)-Hydroxydecanoyl-CoA. (S)-Hydroxydecanoyl-CoA <=> trans-Dec-2-enoyl-CoA + H2O (R04744, EC 4.2.1.17). Catalysed by 3-hydroxyacyl-CoA dehydrogenase / enoyl-CoA hydratase / 3-hydroxybutyryl-CoA epimerase / enoyl-CoA isomerase: fadB.
(15) (S)-Hydroxydecanoyl-CoA <=> 3-Oxodecanoyl-CoA. Reaction R04743. No gene is listed for this step.
(16) 3-Oxodecanoyl-CoA <=> Octanoyl-CoA + Acetyl-CoA. Octanoyl-CoA + Acetyl-CoA <=> CoA + 3-Oxodecanoyl-CoA (R03778, EC 2.3.1.16). Catalysed by acetyl-CoA acyltransferase: fadA.
(17) Octanoyl-CoA => trans-Oct-2-enoyl-CoA. Reaction R03777. No gene is listed for this step.
(18) trans-Oct-2-enoyl-CoA <=> (S)-3-Hydroxyoctanoyl-CoA. (S)-3-Hydroxyoctanoyl-CoA <=> trans-Oct-2-enoyl-CoA + H2O (R04746, EC 4.2.1.17). Catalysed by 3-hydroxyacyl-CoA dehydrogenase / enoyl-CoA hydratase / 3-hydroxybutyryl-CoA epimerase / enoyl-CoA isomerase: fadB.
(19) (S)-3-Hydroxyoctanoyl-CoA <=> 3-Oxooctanoyl-CoA. (S)-3-Hydroxyoctanoyl-CoA + NAD+ <=> 3-Oxooctanoyl-CoA + NADH + H+ (R04745, EC 1.1.1.35). Catalysed by 3-hydroxyacyl-CoA dehydrogenase / enoyl-CoA hydratase / 3-hydroxybutyryl-CoA epimerase / enoyl-CoA isomerase: fadB.
(20) 3-Oxooctanoyl-CoA <=> Hexanoyl-CoA + Acetyl-CoA. Hexanoyl-CoA + Acetyl-CoA <=> CoA + 3-Oxooctanoyl-CoA (R04747, EC 2.3.1.16). Catalysed by acetyl-CoA acyltransferase: fadA.
(21) Hexanoyl-CoA => trans-Hex-2-enoyl-CoA. Reaction R04751. No gene is listed for this step.
(22) trans-Hex-2-enoyl-CoA <=> (S)-Hydroxyhexanoyl-CoA. (S)-Hydroxyhexanoyl-CoA <=> trans-Hex-2-enoyl-CoA + H2O (R04749, EC 4.2.1.17). Catalysed by 3-hydroxyacyl-CoA dehydrogenase / enoyl-CoA hydratase / 3-hydroxybutyryl-CoA epimerase / enoyl-CoA isomerase: fadB.
(23) (S)-Hydroxyhexanoyl-CoA <=> 3-Oxohexanoyl-CoA. (S)-Hydroxyhexanoyl-CoA + NAD+ <=> 3-Oxohexanoyl-CoA + NADH + H+ (R04748, EC 1.1.1.35). Catalysed by 3-hydroxyacyl-CoA dehydrogenase / enoyl-CoA hydratase / 3-hydroxybutyryl-CoA epimerase / enoyl-CoA isomerase: fadB.
(24) 3-Oxohexanoyl-CoA <=> Butanoyl-CoA + Acetyl-CoA. Acetyl-CoA + Butanoyl-CoA <=> CoA + 3-Oxohexanoyl-CoA (R01177, EC 2.3.1.16, 2.3.1.9). Catalysed by acetyl-CoA C-acetyltransferase: JSY38_15760; acetyl-CoA acyltransferase: fadA.
(25) Butanoyl-CoA => Crotonoyl-CoA. Reaction R01175. No gene is listed for this step.
(26) Crotonoyl-CoA <=> (S)-3-Hydroxybutanoyl-CoA. (S)-3-Hydroxybutanoyl-CoA <=> Crotonoyl-CoA + H2O (R03026, EC 4.2.1.17). Catalysed by 3-hydroxyacyl-CoA dehydrogenase / enoyl-CoA hydratase / 3-hydroxybutyryl-CoA epimerase / enoyl-CoA isomerase: fadB.
(27) (S)-3-Hydroxybutanoyl-CoA <=> Acetoacetyl-CoA. (S)-3-Hydroxybutanoyl-CoA + NAD+ <=> Acetoacetyl-CoA + NADH + H+ (R01975, EC 1.1.1.35). Catalysed by 3-hydroxyacyl-CoA dehydrogenase / enoyl-CoA hydratase / 3-hydroxybutyryl-CoA epimerase / enoyl-CoA isomerase: fadB.
(28) Acetoacetyl-CoA <=> Acetyl-CoA. 2 Acetyl-CoA <=> CoA + Acetoacetyl-CoA (R00238, EC 2.3.1.16, 2.3.1.9). Catalysed by acetyl-CoA C-acetyltransferase: JSY38_15760; acetyl-CoA acyltransferase: fadA.

## Further reactions
  Hexadecanoic acid <=> Palmitoyl-CoA. ATP + Hexadecanoic acid + CoA <=> AMP + Palmitoyl-CoA + Diphosphate (R01280, EC 6.2.1.3). Catalysed by long-chain-fatty-acid---CoA ligase: JSY38_03255.
  (S)-3-Hydroxybutanoyl-CoA <=> (R)-3-Hydroxybutanoyl-CoA (R03276, EC 5.1.2.3). Catalysed by 3-hydroxyacyl-CoA dehydrogenase / enoyl-CoA hydratase / 3-hydroxybutyryl-CoA epimerase / enoyl-CoA isomerase: fadB.
  cis,cis-3,6-Dodecadienoyl-CoA <=> trans,cis-Lauro-2,6-dienoyl-CoA (R04756, EC 5.3.3.8). Catalysed by 3-hydroxyacyl-CoA dehydrogenase / enoyl-CoA hydratase / 3-hydroxybutyryl-CoA epimerase / enoyl-CoA isomerase: fadB.
  Primary alcohol <=> Aldehyde. Primary alcohol + NAD+ <=> Aldehyde + NADH + H+ (R00623, EC 1.1.1.1). Catalysed by S-(hydroxymethyl)glutathione dehydrogenase / alcohol dehydrogenase: JSY38_12780; alcohol dehydrogenase, propanol-preferring: JSY38_10190, adhP (JSY38_10200).

## Modules complete in this genome
  beta-Oxidation, acyl-CoA synthesis (M00086)
